# ABC transporters - Aeromonas media
KEGG pathway amed02010
Organism: Aeromonas media (Prokaryotes > Bacteria > other Gammaproteobacteria > Aeromonas)
The steps and any description are KEGG's general ones. This genome's genes are matched to them by orthology.
Only part of this genome's gene assignments is listed here.
Class: Environmental Information Processing > Membrane transport

Interactions and regulation (reference wiring, genes placed by orthology)
Sulfate/Thiosulfate is linked to the complex of B224_5924 [cysA] + B224_5926 [cysW] + B224_5927 [cysU] (relation type not given).
Orthophosphate is linked to the complex of B224_3215 [pstB] + B224_3216 [pstA] + B224_3219 [pstC] + B224_3958 [pstS] (relation type not given).
Nitrate/Nitrite/Cyanate is linked to the complex of B224_0724 [nrtC] + B224_0723 [nrtB] + B224_0721 [nrtA] (relation type not given).
Orthophosphoric monoester is linked to the complex of B224_5220 [phnC] + B224_5221 [phnE] + B224_5219 [phnD] (relation type not given).
Capsular polysaccharide is linked to the complex of B224_1399 [kpsM] + B224_1398 [kpsT] + B224_1396 [kpsE] (relation type not given).
L-Arginine is linked to the complex of B224_4587 [artQ] + B224_4586 [artM] + B224_4589 [artI] (relation type not given).
Thiamine is linked to the complex of B224_4476 [thiQ] + B224_4475 [thiP] (relation type not given).
Fe3+ is linked to the complex of B224_4595 [afuC] + B224_4597 [afuB] + B224_4598 [afuA] (relation type not given).
Molybdate is linked to the complex of B224_2956 [modF] + B224_3559 [modC] + B224_3560 [modB] + B224_3561 [modA] (relation type not given).
L-Amino acid is linked to the complex of B224_3938 [aapP] + B224_3944 [aapQ] + B224_3946 [aapJ] (relation type not given).
Lipoprotein is linked to B224_2577 [lolD] (relation type not given).
Putrescine is linked to the complex of B224_5150 [potI] + B224_5155 [potG] + B224_5152 [potH] (relation type not given).
L-Arginine/L-Ornithine is linked to the complex of B224_3408 [aotP] + B224_3406 [aotQ] + B224_3405 [aotM] (relation type not given).
S-Methyl-L-cysteine is linked to the complex of B224_5354 [yxeO] + B224_5353 [yxeN] + B224_5352 [yxeM] (relation type not given).
Lipopolysaccharide is linked to the complex of B224_0030 [lptB] + B224_4700 [lptG] + B224_4703 [lptF] (relation type not given).
Heme is linked to the complex of B224_1175 [ccmA] + B224_1176 [ccmB] + B224_1178 [ccmC] (relation type not given).
Maltose/Maltodextrin is linked to the complex of B224_4209 [malK] + B224_3433 [malG] + B224_3435 [malF] + B224_3437 [malE] (relation type not given).
Betaine/Choline/L-Proline is linked to the complex of B224_0752 [proV] + B224_0753 [proW] + B224_0755 [proX] (relation type not given).
Galactose oligosaccharide/Cyclomaltodextrin/Maltodextrin is linked to B224_4209 [malK] (relation type not given).
L-Valine/L-Leucine/L-Isoleucine is linked to the complex of B224_5623 [livF] + B224_5624 [livG] + B224_5626 [livM] + B224_5627 [livH] + B224_5628 [livK] (relation type not given).
Melibiose/Raffinose/Isomaltotriose is linked to B224_4884 [msmE] (relation type not given).
Mannitol/D-Sorbitol is linked to B224_4209 [malK] (relation type not given).
D-Methionine is linked to the complex of B224_4400 [metN] + B224_4402 [metI] (relation type not given).
Oligopeptide is linked to the complex of B224_1494 [oppF] + B224_1493 [oppD] + B224_1492 [oppC] + B224_1491 [oppB] (relation type not given).
alpha,alpha-Trehalose/Maltose is linked to B224_4209 [malK] (relation type not given).
Phospholipid is linked to the complex of B224_0025 [mlaF] + B224_0024 [mlaE] + B224_0020 [mlaC] + B224_0023 [mlaD] + B224_0019 [mlaB] (relation type not given).
Vitamin B12 is linked to the complex of B224_3022 [btuD] + B224_3024 [btuC] + B224_1440 [btuF] (relation type not given).
Coelichelin/Fe-enterobactin is linked to the complex of B224_1660 [fagD] + B224_1665 [fepD] + B224_1662 [fepC] + B224_1664 [fepG] (relation type not given).
Fe(III)hydroxamate is linked to the complex of B224_5360 [fhuD] + B224_5359 [fhuB] + B224_5361 [fhuC] (relation type not given).
D-Glucose/D-Mannose is linked to B224_5666 [gtsA] (relation type not given).
Adenosine/Inosine/Uridine is linked to the complex of B224_5440 [bmpA] + B224_5434 [nupC] + B224_5438 [nupA] + B224_5435 [nupB] (relation type not given).
Zinc cation is linked to the complex of B224_4742 [znuC] + B224_4743 [znuB] + B224_4741 [znuA] (relation type not given).
L-Arabinose is linked to the complex of B224_1772 [araG] + B224_1784 [araH] + B224_1771 [araF] (relation type not given).
Methyl beta-D-galactoside is linked to the complex of B224_5091 [mglA] + B224_5089 [mglC] + B224_5092 [mglB] (relation type not given).
AI-2/D-Ribose/D-Xylose is linked to B224_2352 [rbsC] (relation type not given).
D-Galactofuranose is linked to the complex of B224_2495 [ytfQ] + B224_2499 [ytfR] + B224_2501 [ytfT] (relation type not given).

Genes
B224_5624: branched-chain amino acid transport system ATP-binding protein [K01995]
B224_5623: branched-chain amino acid transport system ATP-binding protein [K01996]
B224_5627: branched-chain amino acid transport system permease protein [K01997]
B224_5626: branched-chain amino acid transport system permease protein [K01998]
B224_5628: branched-chain amino acid transport system substrate-binding protein [K01999]
B224_0752: glycine betaine/proline transport system ATP-binding protein [K02000; EC 7.6.2.9]
B224_0753: glycine betaine/proline transport system permease protein [K02001]
B224_0755: glycine betaine/proline transport system substrate-binding protein [K02002]
B224_4595: iron(III) transport system ATP-binding protein [K02010; EC 7.2.2.7]
B224_4597: iron(III) transport system permease protein [K02011]
B224_4598: iron(III) transport system substrate-binding protein [K02012]
B224_3559: molybdate transport system ATP-binding protein [K02017; EC 7.3.2.5]
B224_3560: molybdate transport system permease protein [K02018]
B224_3561: molybdate transport system substrate-binding protein [K02020]
B224_3215: phosphate transport system ATP-binding protein [K02036; EC 7.3.2.1]
B224_3219: phosphate transport system permease protein [K02037]
B224_3216: phosphate transport system permease protein [K02038]
B224_3958: phosphate ABC transporter periplasmic protein [K02040]
B224_5220: phosphonate transport system ATP-binding protein [K02041; EC 7.3.2.2]
B224_5221: phosphonate transport system permease protein [K02042]
B224_5219: phosphonate transport system substrate-binding protein [K02044]
B224_5924: sulfate/thiosulfate transport system ATP-binding protein [K02045; EC 7.3.2.3]
B224_5927: sulfate/thiosulfate transport system permease protein [K02046]
B224_5926: sulfate/thiosulfate transport system permease protein [K02047]
B224_4476: thiamine transport system ATP-binding protein [K02062; EC 7.6.2.15]
B224_4475: thiamine transport system permease protein [K02063]
B224_0025: phospholipid/cholesterol/gamma-HCH transport system ATP-binding protein [K02065]
B224_0024: phospholipid/cholesterol/gamma-HCH transport system permease protein [K02066]
B224_0023: phospholipid/cholesterol/gamma-HCH transport system substrate-binding protein [K02067]
B224_4400: D-methionine transport system ATP-binding protein [K02071]
B224_4402: D-methionine transport system permease protein [K02072]
B224_1175: heme exporter protein A [K02193; EC 7.6.2.5]
B224_1176: heme exporter protein B [K02194]
B224_1178: heme exporter protein C [K02195]
B224_1180: heme exporter protein D [K02196]
B224_1291: macrolide transport system ATP-binding/permease protein [K05685; EC 7.6.2.-]
B224_2956: ModF [K05776]
B224_3024: vitamin B12 transport system permease protein [K06073]
B224_3022: vitamin B12 transport system ATP-binding protein [K06074; EC 7.6.2.8]
B224_5363: multidrug/microcin transport system ATP-binding/permease protein [K06159]
B224_2349: D-ribose pyranase [K06726; EC 5.4.99.62]
B224_1440: vitamin B12 transport system substrate-binding protein [K06858]
B224_0030: lipopolysaccharide export system ATP-binding protein [K06861; EC 7.5.2.5]
B224_4703: lipopolysaccharide export system permease protein [K07091]
B224_0019: phospholipid transport system transporter-binding protein [K07122]
B224_0020: phospholipid transport system substrate-binding protein [K07323]
B224_5440: basic membrane protein A and related proteins [K07335]
B224_1399: capsular polysaccharide transport system permease protein [K09688]
B224_1398: capsular polysaccharide transport system ATP-binding protein [K09689; EC 7.6.2.12]
B224_2577: lipoprotein-releasing system ATP-binding protein [K09810; EC 7.6.2.-]
B224_6091: cell division transport system permease protein [K09811]
B224_6092: cell division transport system ATP-binding protein [K09812]
B224_4741: zinc transport system substrate-binding protein [K09815]
B224_4743: zinc transport system permease protein [K09816]
B224_4742: zinc transport system ATP-binding protein [K09817; EC 7.2.2.20]
B224_3946: general L-amino acid transport system substrate-binding protein [K09969]
B224_3944: general L-amino acid transport system permease protein [K09970]
B224_3938: general L-amino acid transport system ATP-binding protein [K09972; EC 7.4.2.1]
B224_4589: arginine transport system substrate-binding protein [K09997]
B224_4586: arginine transport system permease protein [K09998]
B224_4587: arginine transport system permease protein [K09999]
B224_3405: arginine/ornithine transport system permease protein [K10023]
B224_3406: arginine/ornithine transport system permease protein [K10024]
B224_3408: arginine/ornithine transport system ATP-binding protein [K10025; EC 7.4.2.1]
B224_1396: capsular polysaccharide transport system permease protein [K10107]
B224_3437: maltose/maltodextrin transport system substrate-binding protein [K10108]
B224_3435: maltose/maltodextrin transport system permease protein [K10109]
B224_3433: maltose/maltodextrin transport system permease protein [K10110]
B224_4209: ABC sugar transporter, ATPase subunit [K10111; EC 7.5.2.-]
B224_4884: raffinose/stachyose/melibiose transport system substrate-binding protein [K10117]
B224_2352: ribose ABC transporter permease protein [K10440]
B224_1771: L-arabinose transport system substrate-binding protein [K10537]
B224_1784: L-arabinose transport system permease protein [K10538]
B224_1772: L-arabinose transport system ATP-binding protein [K10539; EC 7.5.2.12]
B224_5092: methyl-galactoside transport system substrate-binding protein [K10540]
B224_5089: methyl-galactoside transport system permease protein [K10541]
B224_5091: methyl-galactoside transport system ATP-binding protein [K10542; EC 7.5.2.11]
B224_2499: galactofuranose transport system ATP-binding protein [K10820; EC 7.5.2.9]
B224_1494: oligopeptide transport system ATP-binding protein [K10823]
B224_5361: ferric hydroxamate transport system ATP-binding protein [K10829; EC 7.2.2.16]
B224_5150: putrescine transport system permease protein [K11074]
B224_5152: putrescine transport system permease protein [K11075]
B224_5155: putrescine transport system ATP-binding protein [K11076; EC 7.6.2.16]
B224_3088: ATP-binding cassette, subfamily B, bacterial MsbA [K11085; EC 7.5.2.6]
B224_4700: lipopolysaccharide export system permease protein [K11720]
B224_4679: ATP-binding cassette, subfamily C, type I secretion system permease/ATPase [K12536]
B224_2980: ATP-binding cassette, subfamily C, bacterial LapB [K12541]
B224_3282: oligopeptide ABC transporter periplasmic protein [K13893]
B224_0691: microcin C transport system permease protein [K13894]
B224_0692: microcin C transport system permease protein [K13895]
B224_0721: nitrate/nitrite transport system substrate-binding protein [K15576]
B224_0723: nitrate/nitrite transport system permease protein [K15577]
B224_0724: nitrate/nitrite transport system ATP-binding protein [K15578; EC 7.3.2.4]
B224_1491: oligopeptide transport system permease protein [K15581]
B224_1492: oligopeptide transport system permease protein [K15582]
B224_1493: oligopeptide transport system ATP-binding protein [K15583]
B224_3778: ATP-binding cassette, subfamily C, bacterial CydC [K16012]
B224_3775: ATP-binding cassette, subfamily C, bacterial CydD [K16013]
B224_5352: putative S-methylcysteine transport system substrate-binding protein [K16961]
B224_5353: putative S-methylcysteine transport system permease protein [K16962]
B224_5354: putative S-methylcysteine transport system ATP-binding protein [K16963]
B224_5666: glucose/mannose transport system substrate-binding protein [K17315]
B224_2064: ATP-binding cassette, subfamily B, multidrug efflux pump [K18889]
B224_2066: ATP-binding cassette, subfamily B, multidrug efflux pump [K18890]
B224_2640: cationic peptide transport system substrate-binding protein [K19226]
B224_2641: cationic peptide transport system permease protein [K19227]
B224_2642: cationic peptide transport system permease protein [K19228]
B224_2644: cationic peptide transport system ATP-binding protein [K19229]
B224_2646: cationic peptide transport system ATP-binding protein [K19230]
B224_3850: Cu-processing system permease protein [K19341]
B224_5929: sulfate/thiosulfate transport system substrate-binding protein [K23163]
B224_1665: iron-siderophore transport system permease protein [K23186]
B224_1664: iron-siderophore transport system permease protein [K23187]
B224_1662: iron-siderophore transport system ATP-binding protein [K23188; EC 7.2.2.17, 7.2.2.-]
B224_5360: ferric hydroxamate transport system substrate-binding protein [K23227]
B224_5359: ferric hydroxamate transport system permease protein [K23228]
B224_2495: galactofuranose transport system substrate-binding protein [K23508]
B224_2501: ABC-type sugar transporter, permease protein [K23509]
B224_5435: general nucleoside transport system permease protein [K23535]
B224_5434: general nucleoside transport system permease protein [K23536]
B224_5438: general nucleoside transport system ATP-binding protein [K23537]
B224_1660: iron-siderophore transport system substrate-binding protein [K25286]
